Inorganic Ion Transport and Metabolism in Hathewaya proteolytica DSM 3090
Subsystem of EMBL GEMs Hathewaya proteolytica DSM 3090, a genome-scale metabolic model of Hathewaya proteolytica DSM 3090. It holds 15 reactions and 6 genes.
The model file names no subsystems; reactions are grouped by the subsystem or pathway that their identifiers have in BiGG, VMH, KEGG or MetaCyc, so a group may be only a fragment of its pathway.

reaction | equation | compartment | EC | gene rule | PMID
CAt6pp: Calcium / sodium antiporter (1:1) | Calcium [cytosol] + Sodium [periplasm] <=> Sodium [cytosol] + Calcium [periplasm] | several | - | WP_072903733.1 or WP_072904069.1 | -
CD2tpp: Cadmium (+2) transport in via permease (no H+) | Cadmium [periplasm] => Cadmium [cytosol] | several | - | WP_072904382.1 | -
CLt3_2pp: Chloride transport out via proton antiport (2:1) (periplasm) | H+ [cytosol] + 2 Chloride [periplasm] => 2 Chloride [cytosol] + H+ [periplasm] | several | - | - | -
COBALT2tpp: Cobalt transport in via permease (no H+) | Co2+ [periplasm] => Co2+ [cytosol] | several | - | WP_072904382.1 | -
CU2tpp: Copper transport in via permease (no H+) | Cu2+ [periplasm] => Cu2+ [cytosol] | several | - | WP_072904382.1 | -
FE2tpp: Iron (+2) transport in via permease (no H+) | Fe2+ [periplasm] => Fe2+ [cytosol] | several | - | WP_072904382.1 | -
MG2uabcpp: Magnesium (Mg+2) ABC transporter (ubtake, periplasm) | ATP [cytosol] + H2O [cytosol] + Magnesium [periplasm] => ADP [cytosol] + H+ [cytosol] + Magnesium [cytosol] + Phosphate [cytosol] | several | 3.6.3.2 | WP_072903947.1 or WP_072904624.1 | -
MN2tpp: Manganese transport in via permease (no H+) | Mn2+ [periplasm] => Mn2+ [cytosol] | several | - | WP_072904382.1 | -
NH4tpp: Ammonia reversible transport (periplasm) | Ammonium [periplasm] <=> Ammonium [cytosol] | several | - | none (spontaneous) | -
SALCHS4FEabcpp: Salmochelin S4 Fe III transport via ABC system periplasm | ATP [cytosol] + H2O [cytosol] + Salmochelin-S4-Fe-III [periplasm] => ADP [cytosol] + H+ [cytosol] + Phosphate [cytosol] + Salmochelin-S4-Fe-III [cytosol] | several | - | - | -
SALCHS4FER2: Salmochelin S4 Fe III reduction Fe III unloading | Reduced FMN + 2 Salmochelin-S4-Fe-III => 2 Fe2+ + FMN + 2 H+ + 2 Salmochelin-S4 | cytosol | - | - | -
SALCHS4tex: Salmochelin S4 transport secretion periplasm | H+ [periplasm] + Salmochelin-S4 [periplasm] => H+ [cytosol] + Salmochelin-S4 [extracellular space] | several | - | - | -
SO4t2pp: Sulfate transport in via proton symport (periplasm to cytoplasm) | H+ [periplasm] + Sulfate [periplasm] => H+ [cytosol] + Sulfate [cytosol] | several | - | - | -
ZN2abcpp: Zinc (Zn+2) ABC transporter, efflux (periplasm) | ATP [cytosol] + H2O [cytosol] + Zinc [cytosol] => ADP [cytosol] + H+ [cytosol] + Phosphate [cytosol] + Zinc [periplasm] | several | 3.6.3.5 | WP_072901741.1 | -
ZN2tpp: Zinc transport in via permease (no H+) | Zinc [periplasm] => Zinc [cytosol] | several | - | WP_072904382.1 | -

Genes: WP_072903733.1, WP_072904069.1, WP_072904382.1, WP_072903947.1, WP_072904624.1, WP_072901741.1